Organism: Acidocella aminolytica 101 = DSM 11237. Proteins placed by automatic annotation (unreviewed entries).

Member: D-glycero-beta-D-manno-heptose 1-phosphate adenylyltransferase (EC 2.7.7.70); D-glycero-beta-D-manno-heptose-7-phosphate kinase (EC 2.7.1.167). Genes: hldE (Aam_070_009, A0A0D6PH57)
  D-glycero-beta-D-manno-heptose 1-phosphate + ATP + H(+) = ADP-D-glycero-beta-D-manno-heptose + diphosphate [RHEA:27465]
  D-glycero-beta-D-manno-heptose 7-phosphate + ATP = D-glycero-beta-D-manno-heptose 1,7-bisphosphate + ADP + H(+) [RHEA:27473]
Member: lipid IVA 3-deoxy-D-manno-octulosonic acid transferase (EC 2.4.99.12). Genes: Aam_055_116 (A0A0D6PH92)
  lipid IVA (E. coli) + CMP-3-deoxy-beta-D-manno-octulosonate = alpha-Kdo-(2->6)-lipid IVA (E. coli) + CMP + H(+) [RHEA:28066]

Pathway: LPS core biosynthesis (bacterial outer membrane biogenesis) in Acidocella aminolytica 101 = DSM 11237.
